Organism: Oryza rufipogon
Source: OrufipogonCyc enzyme list, placed on PMN pathways by enzyme name (computationally predicted pathway/genome database)

Reaction steps:
1. a palmitoleoyl-[acp] + a malonyl-[acp] + H+ => an (11Z)-3-oxooctadec-11-enoyl-[acp] + CO2 + a soluble [acyl-carrier protein] (EC 2.3.1.179)
   enzyme: 3-oxo-cis-vaccenoyl-[acp] synthase, encoded by ORUFI07G23220, ORUFI03G21360
2. an (11Z)-3-oxooctadec-11-enoyl-[acp] + NADPH + H+ => a (3R,11Z)-3-hydroxyoctadec-11-enoyl-[acp] + NADP+ (EC 1.1.1.100)
   no enzyme is linked to this step in the database
3. a (3R,11Z)-3-hydroxyoctadec-11-enoyl-[acp] => a (2E,11Z)-octadeca-2,11-dienoyl-[acp] + H2O (EC 4.2.1.59)
   no enzyme is linked to this step in the database
4. a (2E,11Z)-octadeca-2,11-dienoyl-[acp] + NADH + H+ => a cis-vaccenoyl-[acp] + NAD+ (EC 1.3.1.9)
   no enzyme is linked to this step in the database
5. a cis-vaccenoyl-[acp] + H2O => cis-vaccenate + a soluble [acyl-carrier protein] + H+ (EC 3.1.2.14; location: periplasm (sensu Gram-negative Bacteria), cytosol)
   no enzyme is linked to this step in the database

Genes (2): ORUFI07G23220, ORUFI03G21360

This is the pathway cis-vaccenate biosynthesis

Identifier: PWY-5973
Synonyms: cis vaccenic acid acid biosynthesis
Pathway class: Unsaturated Fatty Acid Biosynthesis
Linked pathways: a palmitoleoyl-[acp] -> palmitoleate biosynthesis I (from (5Z)-dodec-5-enoate); a cis-vaccenoyl-[acp] -> CDP-diacylglycerol biosynthesis II
Evidence in the reference record: experimental

Summary (from the reference record of this pathway):
The only unsaturated fatty acids found in Escherichia coli, palmitoleate and cis-vaccenate, comprise about one-half the fatty acid content of the organism. The proportion of unsaturated fatty acids is known to increase in Escherichia coli with lower growth temperature, a phenomenon found in most organisms that provides a mechanism for adjusting the lipid phase transition of the membrane phospholipids to differing temperatures. β-ketoacyl-ACP synthase II is the only enzyme that can catalyze the conversion of palmitoleate to cis-vaccenate, and is believed to play a major role in the thermal regulation of fatty acid composition of the membrane phospholipids of Escherichia coli [PMID 6988423]. β-ketoacyl-ACP synthase II is one of three β-ketoacyl-ACP synthases (KAS) in Escherichia coli: β-ketoacyl-ACP synthase I, β-ketoacyl-ACP synthase II and β-ketoacyl-ACP synthase III, encoded by fabB, fabF and fabH, respectively. It has been shown that β-ketoacyl-ACP synthase II is more active at low temperatures (relative to the overall rate of fatty acid synthesis) than at high temperatures [PMID 7002930]. This relative increase results in the production of cis-vaccenate rather than palmitoleate. Furthermore, because the former (but not the later) can be incorporated into both positions of sn-glycerol 3-phosphate, the synthesis of diunsaturated phospholipids occurs and the thermotrophic phase transition of the membrane phospholipids is lowered [PMID 6988423]. Some plant species such as Asclepias syriaca and Dolichandra unguis-cati (Doxantha unguis-cati L.) produce relatively high levels of palmitoleate and cis-vaccenate in their seed oils. The plastidal synthesis of cis-vaccenate from palmitoleate via KASII is thought to be similar to that of the Escherichia coli pathway (in [PMID 20943853]). KAS II enzymes (EC 2.3.1.179) have been characterized in Brassica napus [PMID 11442062] and Spinacia oleracea [PMID 6756317], and a NADH-dependent enoyl-ACP reductase (EC 1.3.1.9) has been characterized in these and several other plant species [PMID 6756317, 1912503, 7075600, 7125663].
